Fatty acid biosynthesis in Methyloligella halotolerans

Class: Lipid metabolism. Proteins placed by automatic annotation (unreviewed entries).

Member: enoyl-[acyl-carrier-protein] reductase (NADH) (EC 1.3.1.9). Genes: A7A08_02752 (A0A1E2RVV0), A7A08_02068 (A0A1E2RYN0), A7A08_01448 (A0A1E2RYU9)
  a 2,3-saturated acyl-[ACP] + NAD(+) = a (2E)-enoyl-[ACP] + NADH + H(+) [RHEA:10240]
Member: beta-ketoacyl-[acyl-carrier-protein] synthase III (EC 2.3.1.180). Genes: fabH (A7A08_00395, A0A1E2S2J8)
  malonyl-[ACP] + acetyl-CoA + H(+) = 3-oxobutanoyl-[ACP] + CO2 + CoA [RHEA:12080]
Member: 3-hydroxyacyl-[acyl-carrier-protein] dehydratase (EC 4.2.1.59); trans-2-decenoyl-[acyl-carrier-protein] isomerase (EC 5.3.3.14). Genes: fabA (A7A08_02750, A0A1E2RW15)
  a (3R)-hydroxyacyl-[ACP] = a (2E)-enoyl-[ACP] + H2O [RHEA:13097]
  (3R)-hydroxydecanoyl-[ACP] = (2E)-decenoyl-[ACP] + H2O [RHEA:41860]
  (2E)-decenoyl-[ACP] = (3Z)-decenoyl-[ACP] [RHEA:23568]
Member: 3-oxoacyl-[acyl-carrier-protein] reductase (EC 1.1.1.100). Genes: A7A08_00243 (A0A1E2S1Z9)
  a (3R)-hydroxyacyl-[ACP] + NADP(+) = a 3-oxoacyl-[ACP] + NADPH + H(+) [RHEA:17397]
Member: beta-ketoacyl-[acyl-carrier-protein] synthase I (EC 2.3.1.41); beta-ketoacyl-[acyl-carrier-protein] synthase II (EC 2.3.1.179). Genes: A7A08_00245 (A0A1E2S1X5)
  a fatty acyl-[ACP] + malonyl-[ACP] + H(+) = a 3-oxoacyl-[ACP] + holo-[ACP] + CO2 [RHEA:22836]
  (9Z)-hexadecenoyl-[ACP] + malonyl-[ACP] + H(+) = 3-oxo-(11Z)-octadecenoyl-[ACP] + holo-[ACP] + CO2 [RHEA:55040]
Other members. Genes: acpP (A7A08_00244, A0A1E2S1U1), A7A08_00673 (A0A1E2S3C9)
